Urate degradation in Ruegeria meonggei

Class: Purine metabolism. Proteins placed by automatic annotation (unreviewed entries).

Other members. Genes: pucL (RUM8411_03789, A0A1X7A7X0)
